Inorganic Ion Transport and Metabolism in Streptomyces cinnamoneus ATCC 12686
Subsystem of EMBL GEMs Streptomyces cinnamoneus ATCC 12686, a genome-scale metabolic model of Streptomyces cinnamoneus ATCC 12686. It holds 31 reactions and 18 genes.
The model file names no subsystems; reactions are grouped by the subsystem or pathway that their identifiers have in BiGG, VMH, KEGG or MetaCyc, so a group may be only a fragment of its pathway.

1. Arsenate reductase, EC 1.20.4.1
   Arsenate + 2 Reduced glutathione → Arsenite + Oxidized glutathione + H2O  (cytosol)
   Genes: WP_071963161.1

2. Calcium / sodium antiporter (1:1)
   Calcium [cytosol] + Sodium [periplasm] ⇌ Sodium [cytosol] + Calcium [periplasm]

3. Cobalt (Co+2) ABC transporter (periplasm)
   ATP [cytosol] + Co2+ [cytosol] + H2O [cytosol] → ADP [cytosol] + H+ [cytosol] + Phosphate [cytosol] + Co2+ [periplasm]
   Genes: WP_079273764.1

4. Cobalt (Co+2) transport out via proton antiport (periplasm)
   Co2+ [cytosol] + H+ [periplasm] → H+ [cytosol] + Co2+ [periplasm]
   Genes: WP_071965420.1

5. Glycosyl transferase
   Enterochelin + UDPglucose → H+ + UDP + Enterobactin monoglycosylated  (cytosol)
   Genes: WP_071964210.1

6. Glycosyl transferase
   UDPglucose + Enterobactin monoglycosylated → H+ + UDP + Salmochelin-S4  (cytosol)
   Genes: WP_071964210.1

7. Enterochelin transport (secretion periplasm)
   Enterochelin [periplasm] + H+ [periplasm] → H+ [cytosol] + Enterochelin [extracellular space]

8. Ferroxidase, EC 1.16.3.1
   4 Fe2+ + 4 H+ + O2 → 4 Fe3+ + 2 H2O  (periplasm)
   Genes: WP_071962729.1 or WP_079273743.1

9. Magnesium (Mg+2) ABC transporter (ubtake, periplasm), EC 3.6.3.2
   ATP [cytosol] + H2O [cytosol] + Magnesium [periplasm] → ADP [cytosol] + H+ [cytosol] + Magnesium [cytosol] + Phosphate [cytosol]
   Genes: WP_079273692.1

10. Sodium proton antiporter (H:NA is 2) (periplasm)
   Sodium [cytosol] + 2 H+ [periplasm] → 2 H+ [cytosol] + Sodium [periplasm]
   Genes: WP_071963869.1

11. Sodium transport out via proton antiport (cytoplasm to periplasm)
   Sodium [cytosol] + H+ [periplasm] → H+ [cytosol] + Sodium [periplasm]
   Genes: WP_071961800.1 or WP_079274722.1

12. Ammonia reversible transport (periplasm)
   Ammonium [periplasm] ⇌ Ammonium [cytosol]
   Genes: none (spontaneous)

13. O2 transport via diffusion (periplasm)
   O2 [periplasm] ⇌ O2 [cytosol]
   Genes: none (spontaneous)

14. Phosphate reversible transport via symport (periplasm)
   H+ [periplasm] + Phosphate [periplasm] ⇌ H+ [cytosol] + Phosphate [cytosol]
   Genes: WP_071965889.1

15. Salmochelin S4 transport secretion periplasm
   H+ [periplasm] + Salmochelin-S4 [periplasm] → H+ [cytosol] + Salmochelin-S4 [extracellular space]

16. Sulfate transport via ABC system (periplasm), EC 3.6.3.25
   ATP [cytosol] + H2O [cytosol] + Sulfate [periplasm] → ADP [cytosol] + H+ [cytosol] + Phosphate [cytosol] + Sulfate [cytosol]

17. Cadmium (Cd+2) ABC transporter (periplasm), EC 3.6.3.46
   ATP [cytosol] + Cadmium [cytosol] + H2O [cytosol] → ADP [cytosol] + H+ [cytosol] + Phosphate [cytosol] + Cadmium [periplasm]
   Genes: WP_079273764.1

18. Cadmium (+2) transport in via permease (no H+)
   Cadmium [periplasm] → Cadmium [cytosol]

19. Cadmium (Cd+2) transport out via proton antiport (periplasm)
   Cadmium [cytosol] + H+ [periplasm] → H+ [cytosol] + Cadmium [periplasm]
   Genes: WP_071965420.1

20. Copper (Cu+2) ABC transporter (periplasm), EC 3.6.3.4
   ATP [cytosol] + Cu2+ [cytosol] + H2O [cytosol] → ADP [cytosol] + H+ [cytosol] + Phosphate [cytosol] + Cu2+ [periplasm]
   Genes: WP_079273764.1

21. Copper transport in via permease (no H+)
   Cu2+ [periplasm] → Cu2+ [cytosol]

22. Potassium transport in via proton symport (periplasm)
   H+ [periplasm] + Potassium [periplasm] → H+ [cytosol] + Potassium [cytosol]
   Genes: WP_071961711.1 or WP_071967399.1

23. Potassium transport out via proton antiport (periplasm)
   Potassium [cytosol] + H+ [periplasm] → H+ [cytosol] + Potassium [periplasm]
   Genes: WP_071961704.1 or WP_071963702.1 or WP_079274722.1

24. Manganese (Mn+2) transport out via proton antiport (periplasm)
   Mn2+ [cytosol] + H+ [periplasm] → H+ [cytosol] + Mn2+ [periplasm]
   Genes: WP_071965420.1

25. Manganese transport in via permease (no H+)
   Mn2+ [periplasm] → Mn2+ [cytosol]

26. Nickle (Ni+2) ABC transporter (periplasm), EC 3.6.3.24
   ATP [cytosol] + H2O [cytosol] + Nickel [cytosol] → ADP [cytosol] + H+ [cytosol] + Phosphate [cytosol] + Nickel [periplasm]
   Genes: WP_079273764.1

27. Nickel transport via ABC system (uptake, periplasm), EC 3.6.3.24
   ATP [cytosol] + H2O [cytosol] + Nickel [periplasm] → ADP [cytosol] + H+ [cytosol] + Nickel [cytosol] + Phosphate [cytosol]
   Genes: WP_071965279.1 and WP_071965280.1 and WP_071965281.1

28. Nickle (Ni+2) transport out via proton antiport (periplasm)
   Nickel [cytosol] + H+ [periplasm] → H+ [cytosol] + Nickel [periplasm]
   Genes: WP_071965420.1

29. Zinc (Zn+2) ABC transporter, efflux (periplasm), EC 3.6.3.5
   ATP [cytosol] + H2O [cytosol] + Zinc [cytosol] → ADP [cytosol] + H+ [cytosol] + Phosphate [cytosol] + Zinc [periplasm]
   Genes: WP_079273764.1

30. Zinc transport in via permease (no H+)
   Zinc [periplasm] → Zinc [cytosol]

31. Zinc (Zn+2) transport out via proton antiport (periplasm)
   Zinc [cytosol] + H+ [periplasm] → H+ [cytosol] + Zinc [periplasm]
   Genes: WP_071965420.1